Organism: Gallus gallus

Inferred computationally, by protein orthology, from the curated human pathway; names of forms and residue numbers follow that pathway's proteins.

Steps in order:

1. RCHY1 binds POLH
Reaction: RCHY1 + POLH (RCJMB04_23b13) → POLH:RCHY1
Location: nucleoplasm
Where:
  POLH:RCHY1 = complex of RCHY1, POLH (RCJMB04_23b13)
PMID: 20008555
Leads to: step 2

2. RCHY1 monoubiquitinates POLH
Reaction: POLH:RCHY1 + 4 Ubiquitin → MonoUb:K682,K686,K694,K709-POLH + RCHY1
Location: nucleoplasm
Catalysed by: POLH:RCHY1, ubiquitin-protein transferase activity (active unit: RCHY1) (EC 6.3.2.19)
Where:
  Ubiquitin = any of UBA52(1-76), ubiquitin (RPS27A), RPS27A(1-76)
  MonoUb:K682,K686,K694,K709-POLH = complex of MonoUb-K682,K686,K694,K709-POLH (RCJMB04_23b13), 4 Ubiquitin
  MonoUb-K682,K686,K694,K709-POLH (RCJMB04_23b13): with ubiquitinylated lysine at 682, ubiquitinylated lysine at 686, ubiquitinylated lysine at 694, ubiquitinylated lysine at 709
PMID: 20159558, 21791603

3. Binding of Pol eta to lesioned DNA template
Reaction: POLH (RCJMB04_23b13) + MonoUb:K164-PCNA:RPA:RFC:TT-CPD-DNA Template → POLH:MonoUb:K164-PCNA:RPA:RFC:TT-CPD-DNA Template
Location: nucleoplasm
Negative regulators: RCHY1
Where:
  MonoUb:K164-PCNA:RPA:RFC:TT-CPD-DNA Template = complex of MonoUb:K164-PCNA:RPA:RFC, Ghost homologue of TT-CPD-DNA Template
  MonoUb:K164-PCNA:RPA:RFC = complex of RPA heterotrimer, RFC Heteropentamer, MonoUb:K164-PCNA homotrimer
  RPA heterotrimer = complex of RPA2(1-270), Homologues of RPA1, RPA3
  Homologues of RPA1 = any of RPA1
  RFC Heteropentamer = complex of RFC1, RFC5, RFC4, RFC2, RFC3
  MonoUb:K164-PCNA homotrimer = complex of 2 PCNA, MonoUb:K164-PCNA
  MonoUb:K164-PCNA = complex of Ubiquitin, MonoUb-K164-PCNA
  MonoUb-K164-PCNA: with ubiquitinylated lysine at 164
  POLH:MonoUb:K164-PCNA:RPA:RFC:TT-CPD-DNA Template = complex of POLH (RCJMB04_23b13), MonoUb:K164-PCNA:RPA:RFC:TT-CPD-DNA Template
PMID: 15149598, 10856253
Follows, from another pathway: RAD18:UBE2B or RBX1:CUL4:DDB1:DTL monoubiquitinates PCNA
Leads to: step 4

4. Insertion of correct bases opposite the lesion by POLH
Reaction: 2 dATP + POLH:MonoUb:K164-PCNA:RPA:RFC:TT-CPD-DNA Template → POLH:MonoUb:K164-PCNA:RPA:RFC:(TT-CPD:AA)-DNA Template + 2 PPi
Location: nucleoplasm
Catalysed by: POLH:MonoUb:K164-PCNA:RPA:RFC:TT-CPD-DNA Template, DNA-directed DNA polymerase activity (active unit: POLH (RCJMB04_23b13)) (EC 2.7.7.7)
Where:
  POLH:MonoUb:K164-PCNA:RPA:RFC:(TT-CPD:AA)-DNA Template = complex of MonoUb:K164-PCNA:RPA:RFC:(TT-CPD:AA)-DNA Template, POLH (RCJMB04_23b13)
  MonoUb:K164-PCNA:RPA:RFC:(TT-CPD:AA)-DNA Template = complex of RPA heterotrimer, Ghost homologue of (TT-CPD:AA)-DNA Template, RFC Heteropentamer, MonoUb:K164-PCNA homotrimer
PMID: 10801132, 10856253
Leads to: step 5

5. Elongation by POLH
Reaction: dNTP + POLH:MonoUb:K164-PCNA:RPA:RFC:(TT-CPD:AA)-DNA Template → PPi + POLH:MonoUb:K164-PCNA:RPA:RFC:(TT-CPD:AA-polydNMP)-DNA Template
Location: nucleoplasm
Catalysed by: POLH:MonoUb:K164-PCNA:RPA:RFC:(TT-CPD:AA)-DNA Template, DNA-directed DNA polymerase activity (active unit: POLH (RCJMB04_23b13)) (EC 2.7.7.7)
Where:
  dNTP = 2'-deoxyribonucleoside triphosphate
  POLH:MonoUb:K164-PCNA:RPA:RFC:(TT-CPD:AA-polydNMP)-DNA Template = complex of MonoUb:K164-PCNA:RPA:RFC, Ghost homologue of (TT-CPD:AA-polydNMP)-DNA Template, POLH (RCJMB04_23b13)
PMID: 10801132, 10856253
Leads to: step 6
Leads on, in another pathway, to: Termination of translesion DNA synthesis; TRIM25 binds monoUb:164-PCNA

6. SPRTN binds monoUb:K164-PCNA associated with POLH
Reaction: SPRTN + POLH:MonoUb:K164-PCNA:RPA:RFC:(TT-CPD:AA-polydNMP)-DNA Template → SPRTN:POLH:MonoUb:K164-PCNA:RPA:RFC:(TT-CPD:AA-polydNMP)-DNA Template
Location: nucleoplasm
Where:
  SPRTN:POLH:MonoUb:K164-PCNA:RPA:RFC:(TT-CPD:AA-polydNMP)-DNA Template = complex of SPRTN, POLH:MonoUb:K164-PCNA:RPA:RFC:(TT-CPD:AA-polydNMP)-DNA Template
PMID: 23042605, 22902628, 22681887
Leads to: step 7

7. SPRTN recruits VCP to monoUb:K164-PCNA associated with POLH
Reaction: NPLOC4:UFD1L:VCP + SPRTN:POLH:MonoUb:K164-PCNA:RPA:RFC:(TT-CPD:AA-polydNMP)-DNA Template → NPLOC4:UFD1L:VCP:SPRTN:POLH:MonoUb:K164-PCNA:RPA:RFC:(TT-CPD:AA-polydNMP)-DNA Template
Location: nucleoplasm
Where:
  NPLOC4:UFD1L:VCP = complex of UFD1, VCP hexamer, NPLOC4
  VCP hexamer = complex of 6 VCP
  NPLOC4:UFD1L:VCP:SPRTN:POLH:MonoUb:K164-PCNA:RPA:RFC:(TT-CPD:AA-polydNMP)-DNA Template = complex of NPLOC4:UFD1L:VCP, SPRTN:POLH:MonoUb:K164-PCNA:RPA:RFC:(TT-CPD:AA-polydNMP)-DNA Template
PMID: 23042605, 23042607, 22902628
Leads to: step 8

8. SPRTN:VCP-mediated release of POLH from monoUb:K164-PCNA
Reaction: NPLOC4:UFD1L:VCP:SPRTN:POLH:MonoUb:K164-PCNA:RPA:RFC:(TT-CPD:AA-polydNMP)-DNA Template + ATP → POLH (RCJMB04_23b13) + ADP + NPLOC4:UFD1L:VPC:SPRTN:MonoUb:K164-PCNA:RPA:RFC:(TT-CPD:AA-polydNMP)-Template DNA
Location: nucleoplasm
Catalysed by: NPLOC4:UFD1L:VCP:SPRTN:POLH:MonoUb:K164-PCNA:RPA:RFC:(TT-CPD:AA-polydNMP)-DNA Template, ATP hydrolysis activity (active unit: VCP hexamer) (EC 3.6.1.3)
Where:
  NPLOC4:UFD1L:VPC:SPRTN:MonoUb:K164-PCNA:RPA:RFC:(TT-CPD:AA-polydNMP)-Template DNA = complex of MonoUb:K164-PCNA:RPA:RFC, NPLOC4:UFD1L:VCP, Ghost homologue of (TT-CPD:AA-polydNMP)-DNA Template, SPRTN
PMID: 23042605, 23042607, 24768535, 16139798

Participating genes (17): NPLOC4, PCNA, RCHY1, RCJMB04_23b13, RFC1, RFC2, RFC3, RFC4, RFC5, RPA1, RPA2, RPA3, RPS27A, SPRTN, UBA52, UFD1, VCP

These steps make up the pathway: Translesion Synthesis by POLH
Reactome R-GGA-110320; GO: error-free translesion synthesis (GO:0070987)

Part of: Translesion synthesis by Y family DNA polymerases bypasses lesions on DNA template

PMID: 10856253, 10369688